Carbohydrate-active enzymes of one genome, by CAZy family (locus or protein name [GenBank protein]).
Glycoside Hydrolases (GH) in 75 proteins; GlycosylTransferases (GT) in 36 proteins; Polysaccharide Lyases (PL) in 8 proteins; Carbohydrate Esterases (CE) in 3 proteins; Auxiliary Activitys (AA) in 2 proteins; Carbohydrate-Binding Modules (CBM) in 25 proteins

GH1
  D0812_18085 [AYO16330.1]
  D0812_09720 [AYO14667.1]
  D0812_28730 [AYO18320.1]
GH2
  D0812_03700 [AYO13564.1]
  D0812_06095 [AYO14011.1]
  D0812_25880 [AYO17783.1]
GH3
  D0812_14710 [AYO15584.1]
  D0812_17775 [AYO16282.1]
  D0812_23030 [AYO17253.1]
GH4
  D0812_02335 [AYO13339.1]
  D0812_04440 [AYO13706.1]
GH8
  D0812_13275 [AYO15335.1]
GH9
  D0812_03250 [AYO13482.1]
GH13
  D0812_00120 [AYO12983.1]
  D0812_27235 [AYO18038.1]
  D0812_23000 (AmyS) [AYO17250.1]
  D0812_27010 [AYO17996.1]
  D0812_26630 [AYO18463.1]
  D0812_26810 [AYO17958.1]
  D0812_19870 [AYO16666.1]
  D0812_13860 (TreC) [AYO15425.1]
GH18
  D0812_24735 [AYO17565.1]
GH18+CBM5
  D0812_28680 [AYO18310.1]
GH18+CBM73
  D0812_23130 [AYO18437.1]
GH19
  D0812_08300 [AYO14405.1]
  D0812_27470 [AYO18082.1]
GH20
  D0812_03240 [AYO13480.1]
  D0812_25120 [AYO17638.1]
  D0812_13540 [AYO15383.1]
GH23
  D0812_02470 (MltC) [AYO13345.1]
  D0812_03590 [AYO13543.1]
  D0812_03770 (MltC) [AYO13577.1]
  D0812_09895 [AYO14699.1]
  D0812_14100 (MltF) [AYO15473.1]
  D0812_18475 [AYO18388.1]
  D0812_14680 [AYO15578.1]
  D0812_14655 [AYO16238.1]
GH23+CBM50+CBM50+CBM50
  D0812_04260 [AYO13670.1]
GH32
  D0812_25980 [AYO17801.1]
  D0812_27240 [AYO18039.1]
  D0812_11130 [AYO14939.1]
GH36
  D0812_06110 [AYO14014.1]
  D0812_06785 [AYO14136.1]
  D0812_10400 [AYO14797.1]
GH38
  D0812_25035 [AYO17621.1]
GH42
  D0812_24430 [AYO17514.1]
GH53
  D0812_24435 [AYO17515.1]
GH63
  D0812_03680 [AYO13560.1]
  D0812_28925 [AYO18359.1]
GH65
  D0812_27260 [AYO18043.1]
GH73
  D0812_13405 (FlgJ) [AYO15359.1]
GH77
  D0812_26830 [AYO17962.1]
GH92
  D0812_26240 [AYO17851.1]
  D0812_26225 [AYO17848.1]
  D0812_26220 [AYO17847.1]
  D0812_26230 [AYO17849.1]
  D0812_26235 (fragment) [AYO17850.1]
GH94
  D0812_03235 [AYO13479.1]
GH102
  D0812_03895 [AYO13600.1]
GH103
  D0812_12925 [AYO15270.1]
GHnc
  D0812_02995 [AYO13434.1]
  D0812_08585 [AYO14458.1]
  D0812_05370 [AYO13875.1]
  D0812_29725 [AYO18598.1]
  D0812_12100 [AYO15117.1]
  D0812_13815 [AYO15416.1]
  D0812_05840 (MltG) [AYO13963.1]
GT1
  D0812_15540 [AYO15740.1]
GT2
  D0812_10650 [AYO14846.1]
  D0812_08520 [AYO14446.1]
  D0812_13285 [AYO15337.1]
  D0812_16370 [AYO15898.1]
  D0812_06320 [AYO14052.1]
  D0812_16375 [AYO15899.1]
  D0812_16175 [AYO15859.1]
  D0812_11755 [AYO15054.1]
GT4
  D0812_19645 [AYO16622.1]
  D0812_11795 [AYO15062.1]
  D0812_11760 [AYO15055.1]
  D0812_24285 [AYO17486.1]
  D0812_16180 [AYO15860.1]
  D0812_11805 [AYO15064.1]
  D0812_19660 [AYO16625.1]
  D0812_11800 [AYO15063.1]
GT5
  D0812_09310 (GlgA) [AYO14592.1]
GT9
  D0812_16365 [AYO15897.1]
  D0812_16305 (WaaF) [AYO15885.1]
GT19
  D0812_04215 [AYO13661.1]
GT25
  D0812_25545 [AYO17721.1]
  D0812_16300 [AYO15884.1]
GT26
  D0812_24270 [AYO17483.1]
GT28
  D0812_15130 (MurG) [AYO15665.1]
GT30
  D0812_16310 [AYO15886.1]
GT35
  D0812_26835 [AYO17963.1]
GT51
  D0812_01715 [AYO13231.1]
  D0812_03185 (MrcB) [AYO13469.1]
  D0812_26820 [AYO17960.1]
GT119
  D0812_15135 (FtsW) [AYO15666.1]
  D0812_13810 (RodA) [AYO15415.1]
  D0812_28200 (RodA) [AYO18219.1]
GT121
  D0812_16315 [AYO15887.1]
  D0812_11785 [AYO15060.1]
GTnc
  D0812_11780 [AYO15059.1]
PL6
  D0812_09875 [AYO14695.1]
PL7
  D0812_09935 [AYO14707.1]
  D0812_05935 [AYO13981.1]
PL17
  D0812_10075 [AYO14733.1]
  D0812_10080 [AYO14734.1]
  D0812_09945 [AYO14709.1]
PL38
  D0812_09885 [AYO14697.1]
CE4+CBM12+CBM12
  D0812_02315 [AYO13335.1]
CE9
  D0812_13155 [AYO15314.1]
CE11
  D0812_15105 [AYO15660.1]
AA10+CBM5
  D0812_28855 [AYO18345.1]
  D0812_11515 [AYO16217.1]
CBM5
  D0812_19490 [AYO16591.1]
CBM5+CBM5
  D0812_11610 [AYO15026.1]
CBM5+CBM73
  D0812_12450 [AYO15183.1]
CBM5+CBM73+GH18
  D0812_04045 [AYO13629.1]
CBM5+GH18+CBM5
  D0812_22255 [AYO17114.1]
CBM5+GH19
  D0812_14295 [AYO15511.1]
CBM16+PL7
  D0812_10070 [AYO14732.1]
CBM34+GH13
  D0812_05685 [AYO13933.1]
CBM41+CBM48+GH13
  D0812_26995 (PulA) [AYO17993.1]
CBM48+GH13
  D0812_26825 (GlgB) [AYO17961.1]
  D0812_27030 (GlgX) [AYO18000.1]
CBM50
  D0812_02835 [AYO13413.1]
  D0812_17410 [AYO16073.1]
CBM50+CBM50+CBM50
  D0812_01385 [AYO13168.1]
CBM69
  D0812_27015 [AYO17997.1]
CBM73+GH18
  D0812_21540 [AYO16974.1]

This is Vibrio owensii 1700302.